Nitrogen metabolism - Xylophilus rhododendri
KEGG pathway xyk00910
Organism: Xylophilus rhododendri (Prokaryotes > Bacteria > Betaproteobacteria > Xylophilus)
Projected from a reference pathway through KEGG orthologs, so not all of it need apply to this organism.
Class: Metabolism > Energy metabolism

[Assimilatory nitrate reduction, nitrate => ammonia (module M00531, partly present)]
(1) Nitrate <=> Nitrite. Nitrite + Acceptor + H2O <=> Nitrate + Reduced acceptor (R00798, EC 1.7.99.-). Catalysed by assimilatory nitrate reductase catalytic subunit: GT347_26090.
(2) Nitrite => Ammonia. Ammonia + 3 NAD+ + 2 H2O <=> Nitrite + 3 NADH + 3 H+ (R00787, EC 1.7.1.15). Catalysed by nitrite reductase (NADH) large subunit: nirB (GT347_21485); nitrite reductase (NADH) small subunit: nirD (GT347_21480).

[Further reactions]
  Ammonia => L-Glutamine. ATP + L-Glutamate + Ammonia <=> ADP + Orthophosphate + L-Glutamine (R00253, EC 6.3.1.2). Catalysed by glutamine synthetase: GT347_06315.
  L-Glutamate <=> Ammonia. L-Glutamate + NAD+ + H2O <=> 2-Oxoglutarate + Ammonia + NADH + H+ (R00243, EC 1.4.1.3). Catalysed by glutamate dehydrogenase (NAD(P)+): GT347_02865.
  L-Glutamate <=> Ammonia. L-Glutamate + NADP+ + H2O <=> 2-Oxoglutarate + Ammonia + NADPH + H+ (R00248, EC 1.4.1.13, 1.4.1.3). Catalysed by glutamate dehydrogenase (NAD(P)+): GT347_02865; glutamate synthase (NADPH) large chain: GT347_09525; glutamate synthase (NADPH) small chain: gltD (GT347_09520).
  L-Glutamine => L-Glutamate. 2 L-Glutamate + NADP+ <=> L-Glutamine + 2-Oxoglutarate + NADPH + H+ (R00114, EC 1.4.1.13). Catalysed by glutamate synthase (NADPH) large chain: GT347_09525; glutamate synthase (NADPH) small chain: gltD.
  CO2 => HCO3-. HCO3- + H+ <=> CO2 + H2O (R10092, EC 4.2.1.1). Catalysed by carbonic anhydrase: GT347_15650, GT347_18550; carbonic anhydrase: GT347_04525.
  HCO3- + Cyanate => Carbamate. Cyanate + H+ + HCO3- <=> CO2 + Carbamate (R03546, EC 4.2.1.104). Catalysed by cyanate lyase: cynS (GT347_18750).
  2-Nitropropane => Nitrite. Ethylnitronate + Oxygen + Reduced FMN <=> Acetaldehyde + Nitrite + FMN + H2O (R00025, EC 1.13.12.16). Catalysed by nitronate monooxygenase: GT347_14750, GT347_25825.
  Formamide => Ammonia + Formate. Formamide + H2O <=> Formate + Ammonia (R00524, EC 3.5.1.49). Catalysed by formamidase: GT347_11315.
  Nitrile => Ammonia. Nitrile + 2 H2O <=> Carboxylate + Ammonia (R00540, EC 3.5.5.1). Catalysed by nitrilase: GT347_24975.

[Other genes on the map]
  GT347_18735: ABC transporter substrate-binding protein [K15576]
  GT347_26115: ABC transporter substrate-binding protein [K15576]
  ntrB (GT347_18740): nitrate ABC transporter permease [K15577]
  ntrB (GT347_26110): nitrate ABC transporter permease [K15577]
  GT347_18745: ATP-binding cassette domain-containing protein [K15578; EC 7.3.2.4]
  GT347_26105: ATP-binding cassette domain-containing protein [K15578; EC 7.3.2.4]
